Pyruvate oxidation in Trabulsiella odontotermitis TBY01

Genome GCF_030053895.1 (Gammaproteobacteria); 7 of 10 orthologous groups present.

- AceF, Pyruvate/2-oxoglutarate dehydrogenase complex, dihydrolipoamide acyltransferase (E2) component (COG0508; EC 2.3.1.12): QMG90_RS14785 (WP_283280377.1, 408 aa), QMG90_RS17630 (WP_283280922.1, 628 aa)
  N(6)-[(R)-dihydrolipoyl]-L-lysyl-[protein] + acetyl-CoA = N(6)-[(R)-S(8)-acetyldihydrolipoyl]-L-lysyl-[protein] + CoA
- PorA, Pyruvate:ferredoxin oxidoreductase or related 2-oxoacid:ferredoxin oxidoreductase, alpha subunit (COG0674; EC 1.2.7.1): QMG90_RS10660 (WP_283283774.1, 1174 aa)
  2 oxidized [2Fe-2S]-[ferredoxin] + pyruvate + CoA = 2 reduced [2Fe-2S]-[ferredoxin] + acetyl-CoA + CO2 + H(+)
- PorB, Pyruvate:ferredoxin oxidoreductase or related 2-oxoacid:ferredoxin oxidoreductase, beta subunit (COG1013; EC 1.2.7.1): QMG90_RS10660 (WP_283283774.1, 1174 aa)
  2 oxidized [2Fe-2S]-[ferredoxin] + pyruvate + CoA = 2 reduced [2Fe-2S]-[ferredoxin] + acetyl-CoA + CO2 + H(+)
- PorG, Pyruvate:ferredoxin oxidoreductase or related 2-oxoacid:ferredoxin oxidoreductase, gamma subunit (COG1014; EC 1.2.7.1): QMG90_RS10660 (WP_283283774.1, 1174 aa)
  2 oxidized [2Fe-2S]-[ferredoxin] + pyruvate + CoA = 2 reduced [2Fe-2S]-[ferredoxin] + acetyl-CoA + CO2 + H(+)
- PflD, Pyruvate-formate lyase (COG1882; EC 2.3.1.54): QMG90_RS08685 (WP_283283424.1, 760 aa), QMG90_RS14280 (WP_283280296.1, 810 aa), QMG90_RS18835 (WP_283281204.1, 765 aa)
  formate + acetyl-CoA = pyruvate + CoA
- AceE, Pyruvate dehydrogenase complex, dehydrogenase (E1) component (COG2609; EC 1.2.4.1): QMG90_RS17635 (WP_283280923.1, 887 aa)
  N(6)-[(R)-lipoyl]-L-lysyl-[protein] + pyruvate + H(+) = N(6)-[(R)-S(8)-acetyldihydrolipoyl]-L-lysyl-[protein] + CO2
- PDC1, TPP-dependent 2-oxoacid decarboxylase, includes indolepyruvate decarboxylase (COG3961; EC 4.1.1.1): QMG90_RS07075 (WP_283283154.1, 553 aa)
  a 2-oxocarboxylate + H(+) = an aldehyde + CO2
Not found in this genome: AcoB (COG0022), AcoA (COG1071), PorD (COG1144)
